RNA biosynthesis > RNA polymerase II-dependent transcription > transcription elongation > SPT6-IWS1 transcription elongation complex > component SPT6
Solanum lycopersicum, MapMan bin assignment (MapMan store resource 539)

Identifier: 15.3.5.4.1
Parent bin: RNA biosynthesis > RNA polymerase II-dependent transcription > transcription elongation > SPT6-IWS1 transcription elongation complex

Genes assigned to this bin (1):
- LOC101250941 (transcription elongation factor SPT6 homolog)
